MapMan bin: External stimuli response > gravity > sensing and signalling > signalling protein factor (LAZY)
Species: Elaeis guineensis
Database: MapMan bin assignment (PLAZA 5.0)
Identifier: 26.3.1.2
Parent bin: External stimuli response > gravity > sensing and signalling

Genes assigned to this bin (6):
p5.00_sc00035_p0172, p5.00_sc00036_p0063, p5.00_sc00036_p0064, p5.00_sc00064_p0089, p5.00_sc00073_p0080, p5.00_sc00152_p0018
